EMBL GEMs Nocardia niigatensis NBRC 100131: Vitamins and Cofactor Biosynthesis
Organism: Nocardia niigatensis NBRC 100131
7 reactions and 5 genes.
The model file names no subsystems; reactions are grouped by the subsystem or pathway that their identifiers have in BiGG, VMH, KEGG or MetaCyc, so a group may be only a fragment of its pathway.

1. Acyl Carrier Protein Synthase, EC 3.6.1.-
   CoA + H2O => 2 H+ + Pantetheine 4'-phosphate + Adenosine 3',5'-bisphosphate  (cytosol)
   Genes: WP_040854181.1

2. Hydroxymethylpyrimidine kinase (CTP)
   4-Amino-5-hydroxymethyl-2-methylpyrimidine + CTP => 4-Amino-2-methyl-5-phosphomethylpyrimidine + CDP + H+  (cytosol)
   Genes: WP_040862247.1

3. Hydroxymethylpyrimidine kinase (UTP)
   4-Amino-5-hydroxymethyl-2-methylpyrimidine + UTP => 4-Amino-2-methyl-5-phosphomethylpyrimidine + H+ + UDP  (cytosol)
   Genes: WP_040862247.1

4. Hydroxymethylpyrimidine kinase (GTP)
   4-Amino-5-hydroxymethyl-2-methylpyrimidine + GTP => 4-Amino-2-methyl-5-phosphomethylpyrimidine + GDP + H+  (cytosol)
   Genes: WP_040862247.1

5. 2C-methyl-D-erythritol 2,4 cyclodiphosphate dehydratase
   2-C-methyl-D-erythritol 2,4-cyclodiphosphate + H+ + Ferredoxin (reduced form 4:2) => 1-hydroxy-2-methyl-2-(E)-butenyl 4-diphosphate + H2O + Ferredoxin (oxidized form 4:2)  (cytosol)
   Genes: WP_040859784.1

6. Phosphopantothenate-cysteine ligase, EC 6.3.2.5
   D-4'-Phosphopantothenate + CTP + L-Cysteine => N-((R)-4-Phosphopantothenoyl)-L-cysteine + CDP + H+ + Phosphate  (cytosol)
   Genes: WP_040858559.1

7. Protoporphyrinogen oxidase (anaerobic, menaquinone)
   3 Menaquinone 8 + Protoporphyrinogen IX => 3 Menaquinol 8 + Protoporphyrin  (cytosol)
   Genes: WP_040861573.1

Genes: WP_040854181.1, WP_040862247.1, WP_040859784.1, WP_040858559.1, WP_040861573.1